Lipoprotein biosynthesis (diacylglyceryl transfer) in Microbispora catharanthi

Class: Protein modification. Proteins placed by automatic annotation (unreviewed entries).

Member: phosphatidylglycerol--prolipoprotein diacylglyceryl transferase (EC 2.5.1.145). Genes: lgt (FH610_032465, A0A5N6BKR4), lgt (FH610_011740, A0A5N6BYV8)
  L-cysteinyl-[prolipoprotein] + a 1,2-diacyl-sn-glycero-3-phospho-(1'-sn-glycerol) = an S-1,2-diacyl-sn-glyceryl-L-cysteinyl-[prolipoprotein] + sn-glycerol 1-phosphate + H(+) [RHEA:56712]
